Organism: Rynchops niger. Proteins placed by automatic annotation (unreviewed entries).

Member: aldose 1-epimerase (EC 5.1.3.3). Genes: Galm (RYNNIG_R01418, A0A7L1JQ94)
  alpha-D-glucose = beta-D-glucose [RHEA:10264]
  alpha-D-galactose = beta-D-galactose [RHEA:28675]
Member: hexokinase (EC 2.7.1.1); glucokinase (EC 2.7.1.2). Genes: Hk1_1 (RYNNIG_R07661, A0A7L1JLS5)
  D-glucose + ATP = D-glucose 6-phosphate + ADP + H(+) [RHEA:17825]
  a D-hexose + ATP = a D-hexose 6-phosphate + ADP + H(+) [RHEA:22740]
Member: hexokinase (EC 2.7.1.1); glucokinase (EC 2.7.1.2). Genes: Hk1_0 (RYNNIG_R07658, A0A7L1JLP1), Hk2 (RYNNIG_R02288, A0A7L1K7T0)
  D-glucose + ATP = D-glucose 6-phosphate + ADP + H(+) [RHEA:17825]
  a D-hexose + ATP = a D-hexose 6-phosphate + ADP + H(+) [RHEA:22740]
  D-fructose + ATP = D-fructose 6-phosphate + ADP + H(+) [RHEA:16125]
Member: hexokinase (EC 2.7.1.1); glucokinase (EC 2.7.1.2). Genes: Gck (RYNNIG_R11632, A0A7L1JGH4), Hk3 (RYNNIG_R14483, A0A7L1JTG3)
  D-glucose + ATP = D-glucose 6-phosphate + ADP + H(+) [RHEA:17825]
  a D-hexose + ATP = a D-hexose 6-phosphate + ADP + H(+) [RHEA:22740]
  D-fructose + ATP = D-fructose 6-phosphate + ADP + H(+) [RHEA:16125]
  D-mannose + ATP = D-mannose 6-phosphate + ADP + H(+) [RHEA:11028]

Pathway: hexose metabolism (carbohydrate metabolism) in Rynchops niger.
